Trehalose biosynthesis in Mucilaginibacter gracilis

Class: Glycan biosynthesis. Proteins placed by automatic annotation (unreviewed entries).

Member: alpha,alpha-trehalose-phosphate synthase (UDP-forming) (EC 2.4.1.15). Genes: BDD43_4071 (A0A495J4E6)
  D-glucose 6-phosphate + UDP-alpha-D-glucose = alpha,alpha-trehalose 6-phosphate + UDP + H(+) [RHEA:18889]
Other members. Genes: BDD43_4608 (A0A495J7N4)
